EMBL GEMs Psychromonas ossibalaenae ATCC BAA 1528 JAMM 0738: Purine and Pyrimidine Biosynthesis
Organism: Psychromonas ossibalaenae ATCC BAA 1528 JAMM 0738
22 reactions and 23 genes.
The model file names no subsystems; reactions are grouped by the subsystem or pathway that their identifiers have in BiGG, VMH, KEGG or MetaCyc, so a group may be only a fragment of its pathway.

reaction | equation | compartment | EC | gene rule | PMID
Aspartate carbamoyltransferase | L-Aspartate + Carbamoyl phosphate => N-Carbamoyl-L-aspartate + H+ + Phosphate | cytosol | 2.1.3.2 | WP_019615858.1 or (WP_019615858.1 and WP_026339404.1) | -
Dihydroorotase | (S)-Dihydroorotate + H2O <=> N-Carbamoyl-L-aspartate + H+ | cytosol | 3.5.2.3 | WP_019613890.1 | -
CTP synthase (glutamine) | ATP + L-Glutamine + H2O + UTP => ADP + CTP + L-Glutamate + 2 H+ + Phosphate | cytosol | 6.3.4.2 | WP_019614417.1 | -
Dihydoorotic acid dehydrogenase (quinone8) | (S)-Dihydroorotate + Ubiquinone-8 => Orotate + Ubiquinol-8 | cytosol | - | WP_019615516.1 | -
Orotate phosphoribosyltransferase | Orotidine 5'-phosphate + Diphosphate <=> Orotate + 5-Phospho-alpha-D-ribose 1-diphosphate | cytosol | 2.4.2.10 | WP_019613721.1 | -
Glutamine phosphoribosyldiphosphate amidotransferase | L-Glutamine + H2O + 5-Phospho-alpha-D-ribose 1-diphosphate => L-Glutamate + Diphosphate + 5-Phospho-beta-D-ribosylamine | cytosol | 2.4.2.14 | WP_019614497.1 | -
Phosphoribosylglycinamide synthase | ATP + Glycine + 5-Phospho-beta-D-ribosylamine <=> ADP + N1-(5-Phospho-D-ribosyl)glycinamide + H+ + Phosphate | cytosol | 6.3.4.13 | WP_019616487.1 | -
Phosphoribosylglycinamide formyltransferase | 10-Formyltetrahydrofolate + N1-(5-Phospho-D-ribosyl)glycinamide <=> N2-Formyl-N1-(5-phospho-D-ribosyl)glycinamide + H+ + 5,6,7,8-Tetrahydrofolate | cytosol | 2.1.2.2 | WP_019613310.1 | -
Phosphoribosylformylglycinamidine synthase | ATP + N2-Formyl-N1-(5-phospho-D-ribosyl)glycinamide + L-Glutamine + H2O => ADP + 2-(Formamido)-N1-(5-phospho-D-ribosyl)acetamidine + L-Glutamate + H+ + Phosphate | cytosol | 6.3.5.3 | WP_019615888.1 | -
Phosphoribosylaminoimidazole synthase | ATP + 2-(Formamido)-N1-(5-phospho-D-ribosyl)acetamidine => ADP + 5-amino-1-(5-phospho-D-ribosyl)imidazole + 2 H+ + Phosphate | cytosol | 6.3.3.1 | WP_019613311.1 | -
Phosphoribosylaminoimidazolecarboxamide formyltransferase | 10-Formyltetrahydrofolate + 5-Amino-1-(5-Phospho-D-ribosyl)imidazole-4-carboxamide <=> 5-Formamido-1-(5-phospho-D-ribosyl)imidazole-4-carboxamide + 5,6,7,8-Tetrahydrofolate | cytosol | 2.1.2.3 | WP_019616486.1 | -
IMP cyclohydrolase | H2O + IMP <=> 5-Formamido-1-(5-phospho-D-ribosyl)imidazole-4-carboxamide | cytosol | 3.5.4.10 | WP_019616486.1 | -
GAR transformylase-T | ATP + Formate + N1-(5-Phospho-D-ribosyl)glycinamide => ADP + N2-Formyl-N1-(5-phospho-D-ribosyl)glycinamide + H+ + Phosphate | cytosol | 2.1.2.- | WP_026339173.1 | -
Dihydroorotic acid (menaquinone-8) | (S)-Dihydroorotate + Menaquinone 8 => Menaquinol 8 + Orotate | cytosol | - | WP_019615516.1 | -
Orotidine-5'-phosphate decarboxylase | H+ + Orotidine 5'-phosphate => CO2 + UMP | cytosol | 4.1.1.23 | WP_019613220.1 | -
Phosphoribosylaminoimidazolesuccinocarboxamide synthase | 5-amino-1-(5-phospho-D-ribosyl)imidazole-4-carboxylate + L-Aspartate + ATP => (S)-2-[5-Amino-1-(5-phospho-D-ribosyl)imidazole-4-carboxamido]succinate + ADP + H+ + Phosphate | cytosol | 6.3.2.6 | WP_019615324.1 | -
Adenylosuccinate lyase | (S)-2-[5-Amino-1-(5-phospho-D-ribosyl)imidazole-4-carboxamido]succinate <=> 5-Amino-1-(5-Phospho-D-ribosyl)imidazole-4-carboxamide + Fumarate | cytosol | 4.3.2.2 | WP_019617006.1 | -
Adenylsuccinate lyase | N6-(1,2-Dicarboxyethyl)-AMP <=> AMP + Fumarate | cytosol | 4.3.2.2 | WP_019617006.1 | -
Adenylosuccinate synthase | L-Aspartate + GTP + IMP => N6-(1,2-Dicarboxyethyl)-AMP + GDP + 2 H+ + Phosphate | cytosol | 6.3.4.4 | WP_019616179.1 | -
GMP reductase | GMP + 2 H+ + NADPH => IMP + NADP+ + Ammonium | cytosol | 1.7.1.7 | WP_019616901.1 | -
IMP dehydrogenase | H2O + IMP + NAD+ => H+ + NADH + Xanthosine 5'-phosphate | cytosol | 1.1.1.205 | WP_019613158.1 or WP_019614885.1 or WP_019616710.1 or WP_026339248.1 | -
GMP synthase | ATP + L-Glutamine + H2O + Xanthosine 5'-phosphate => AMP + L-Glutamate + GMP + 2 H+ + Diphosphate | cytosol | 6.3.5.2 | WP_019613157.1 | -

Genes: WP_019617006.1, WP_019616179.1, WP_019616486.1, WP_019615858.1, WP_026339404.1, WP_019614417.1, WP_019615516.1, WP_019613890.1, WP_019613310.1, WP_026339173.1, WP_019614497.1, WP_019616901.1, WP_019613157.1, WP_019613158.1, WP_019614885.1, WP_019616710.1, WP_026339248.1, WP_019613220.1, WP_019613721.1, WP_019616487.1, WP_019613311.1, WP_019615324.1, WP_019615888.1